TCA cycle in Mergibacter septicus 27517-4-I1

Genome GCF_003265225.1 (Gammaproteobacteria); 11 of 16 orthologous groups present.

- GltA, Citrate synthase (COG0372; EC 2.3.3.16): CEP47_RS03870 (WP_261920866.1, 427 aa)
- AcnB, Aconitase B (COG1049; EC 4.2.1.3): CEP47_RS06605 (WP_261920370.1, 868 aa)
- Icd, Isocitrate dehydrogenase (COG0538; EC 1.1.1.42): CEP47_RS06565 (WP_261920378.1, 417 aa)
- LeuB, Isocitrate dehydrogenase (COG0473; EC 1.1.1.42): CEP47_RS04385 (WP_261920776.1, 358 aa)
- SucA, 2-oxoglutarate dehydrogenase complex, dehydrogenase (E1) component (COG0567; EC 1.2.4.2): CEP47_RS03865 (WP_261920867.1, 940 aa)
- SucD, Succinyl-CoA synthetase, alpha subunit (COG0074; EC 6.2.1.5): CEP47_RS03850 (WP_261920870.1, 289 aa), CEP47_RS04340 (WP_261920785.1, 504 aa), CEP47_RS04365 (WP_261920780.1, 553 aa)
- SucC, Succinyl-CoA synthetase, beta subunit (COG0045; EC 6.2.1.5): CEP47_RS03855 (WP_261920869.1, 389 aa)
- SdhA, Succinate dehydrogenase, flavoprotein subunit (COG1053; EC 1.3.5.1): CEP47_RS00465 (WP_261919916.1, 597 aa)
- SdhB/FrdB, Succinate dehydrogenase, Fe-S protein subunit (COG0479; EC 1.3.5.1): CEP47_RS00470 (WP_261919915.1, 256 aa)
- FumC, Fumarase hydratase, class II (COG0114; EC 4.2.1.2): CEP47_RS01945 (WP_261919664.1, 464 aa)
- Mdh, Malate dehydrogenase (COG0039; EC 1.1.1.37): CEP47_RS03545 (WP_261920927.1, 311 aa)
Not found in this genome: AcnA (COG1048), IcdM (COG2838), TtdA (COG1951), FumA (COG1838), AllD (COG2055)
